Organism: Selaginella moellendorffii
Source: MapMan bin assignment (PLAZA 5.0)

Genes assigned to this bin (1):
- SMO203G0150

MapMan bin: Cytoskeleton organisation > microfilament network > actin polymerisation > Arp2/3 actin polymerization initiation complex > component ArpC5
Identifier: 20.2.2.1.7
Parent bin: Cytoskeleton organisation > microfilament network > actin polymerisation > Arp2/3 actin polymerization initiation complex
